Solute transport > carrier-mediated transport > APC superfamily > NCS-1 family
Magnolia biondii, MapMan bin assignment (PLAZA 5.0)

Identifier: 24.2.3.2
Parent bin: Solute transport > carrier-mediated transport > APC superfamily
Child terms with annotated genes: Solute transport > carrier-mediated transport > APC superfamily > NCS-1 family > nucleobase cation transporter (PLUTO) (4)

Solute transport > carrier-mediated transport > APC superfamily > NCS-1 family > nucleobase cation transporter (PLUTO) (4):
- MBI18_g39612_MAGBIO
- MBI18_g19054_MAGBIO
- MBI18_g39457_MAGBIO
- MBI18_g31623_MAGBIO
